MapMan bin: RNA biosynthesis > RNA polymerase II-dependent transcription > transcription co-activation > MEDIATOR complex > head module > component MED20
Species: Zoysia japonica ssp. nagirizaki
Database: MapMan bin assignment (PLAZA 5.0)
Identifier: 15.3.4.4.1.7
Parent bin: RNA biosynthesis > RNA polymerase II-dependent transcription > transcription co-activation > MEDIATOR complex > head module

Genes assigned to this bin (1):
- Zjn_sc00018.1.g04360.1.sm.mkhc
